Pathway: O-Antigen nucleotide sugar biosynthesis - Sphingobacterium psychroaquaticum
KEGG pathway spsc00541
Organism: Sphingobacterium psychroaquaticum (Prokaryotes > Bacteria > Bacteroidota > Sphingobacterium)
Genes are placed on KEGG's reference pathway by orthology. The organism may not use every step.
Class: Metabolism > Glycan biosynthesis and metabolism

The O-antigen is a repetitive glycan polymer with a repeat unit of two to six sugar residues, and comprises the outermost and immunogenic domain of the lipopolysaccharide (map00540). Most of the sugar residues are derived from nucleotide sugars and the genes for their biosynthesis seem to be well conserved among Gram-negative bacterial species. They include UDP-sugars synthesized from Glc-1P via UDP-Glc or from GlcNAc-1P via UDP-GlcNAc, GDP-sugars synthesized from Fru-6P via GDP-Man, and dTDP-sugars and CDP-sugars synthesized from Glc-1P via dTDP-Glc and CDP-Glc, respectively. CMP-sugars are also synthesized from UDP-GlcNAc. The O-antigen nucleotide sugar biosynthesis genes often form gene clusters with glycosyltransferase genes and other processing genes such as for translocation and polymerization.

[dTDP-L-Rha biosynthesis, Glc-1P => dTDP-L-Rha (module M00793, complete in this genome)]
1. D-Glucose 1-phosphate => dTDP-glucose. dTTP + D-Glucose 1-phosphate <=> Diphosphate + dTDP-glucose (R02328, EC 2.7.7.24). Catalysed by glucose-1-phosphate thymidylyltransferase: E2P86_16695.
2. dTDP-glucose => dTDP-4-oxo-6-deoxy-D-glucose. dTDP-glucose <=> dTDP-4-oxo-6-deoxy-D-glucose + H2O (R06513, EC 4.2.1.46). Catalysed by dTDP-glucose 4,6-dehydratase: rfbB (E2P86_16710), E2P86_16740.
3. dTDP-4-oxo-6-deoxy-D-glucose <=> dTDP-4-dehydro-beta-L-rhamnose (R06514, EC 5.1.3.13). Catalysed by dTDP-4-dehydrorhamnose 3,5-epimerase: rfbC (E2P86_16705).
4. dTDP-4-dehydro-beta-L-rhamnose => dTDP-L-rhamnose. dTDP-L-rhamnose + NADP+ <=> dTDP-4-dehydro-beta-L-rhamnose + NADPH + H+ (R02777, EC 1.1.1.133). Catalysed by dTDP-4-dehydrorhamnose reductase: E2P86_14950, rfbD (E2P86_16700).

[GDP-L-Fuc biosynthesis, GDP-Man => GDP-L-Fuc (module M01016, complete in this genome)]
1. GDP-mannose => GDP-4-dehydro-6-deoxy-D-mannose. GDP-mannose <=> GDP-4-dehydro-6-deoxy-D-mannose + H2O (R00888, EC 4.2.1.47). Catalysed by GDPmannose 4,6-dehydratase: gmd (E2P86_15730), gmd (E2P86_16620).
2. GDP-4-dehydro-6-deoxy-D-mannose => GDP-L-fucose. GDP-L-fucose + NADP+ <=> GDP-4-dehydro-6-deoxy-D-mannose + NADPH + H+ (R05692, EC 1.1.1.271). Catalysed by GDP-L-fucose synthase: E2P86_16815.

[CDP-Tyv biosynthesis, Glc-1P => CDP-Par => CDP-Tyv (module M01029, partly present)]
1. D-Glucose 1-phosphate <=> CDP-glucose. CTP + D-Glucose 1-phosphate <=> Diphosphate + CDP-glucose (R00956, EC 2.7.7.33). Catalysed by glucose-1-phosphate cytidylyltransferase: rfbF (E2P86_16680).
2. CDP-glucose => CDP-4-dehydro-6-deoxy-D-glucose. CDP-glucose <=> CDP-4-dehydro-6-deoxy-D-glucose + H2O (R02426, EC 4.2.1.45). Catalysed by CDP-glucose 4,6-dehydratase: rfbG (E2P86_16675).
3. CDP-4-dehydro-6-deoxy-D-glucose => CDP-4-dehydro-3,6-dideoxy-D-glucose. Reaction R03391 or R03392. No gene is listed for this step.
4. CDP-4-dehydro-3,6-dideoxy-D-glucose => CDP-3,6-dideoxy-D-glucose. CDP-3,6-dideoxy-D-glucose + NADP+ <=> CDP-4-dehydro-3,6-dideoxy-D-glucose + NADPH + H+ (R04265, EC 1.1.1.342). Catalysed by CDP-paratose synthetase: E2P86_16670.
5. CDP-3,6-dideoxy-D-glucose <=> CDP-3,6-dideoxy-D-mannose. Reaction R04266. No gene is listed for this step.

[UDP-GalNAcA biosynthesis, UDP-GlcNAc => UDP-GalNAcA (module M01036, partly present)]
1. UDP-N-acetyl-alpha-D-glucosamine => UDP-N-acetyl-2-amino-2-deoxy-D-glucuronate. UDP-N-acetyl-alpha-D-glucosamine + 2 NAD+ + H2O <=> UDP-N-acetyl-2-amino-2-deoxy-D-glucuronate + 2 NADH + 2 H+ (R00421, EC 1.1.1.136). Catalysed by UDP-N-acetyl-D-glucosamine/UDP-N-acetyl-D-galactosamine dehydrogenase: E2P86_01170.
2. UDP-N-acetyl-2-amino-2-deoxy-D-glucuronate <=> UDP-N-acetyl-D-galactosaminuronic acid. Reaction R08706. No gene is listed for this step.
3. From the substrate of step 1: UDP-N-acetyl-alpha-D-glucosamine => UDP-N-acetyl-D-galactosamine. Reaction R00418. No gene is listed for this step.
4. UDP-N-acetyl-D-galactosamine => UDP-N-acetyl-D-galactosaminuronic acid. UDP-N-acetyl-D-galactosamine + 2 NAD+ + H2O <=> UDP-N-acetyl-D-galactosaminuronic acid + 2 NADH + 2 H+ (R06894, EC 1.1.1.-). Catalysed by UDP-N-acetyl-D-glucosamine/UDP-N-acetyl-D-galactosamine dehydrogenase: E2P86_01170.

[Further reactions]
* UDP-glucose => UDP-glucuronate. UDP-glucose + H2O + 2 NAD+ <=> UDP-glucuronate + 2 NADH + 2 H+ (R00286, EC 1.1.1.22). Catalysed by UDPglucose 6-dehydrogenase: E2P86_01125, E2P86_01330.
* UDP-N-acetyl-2-amino-2-deoxy-D-glucuronate => UDP-2-acetamido-2-deoxy-alpha-D-ribo-hex-3-uluronate. UDP-N-acetyl-2-amino-2-deoxy-D-glucuronate + NAD+ <=> UDP-2-acetamido-2-deoxy-alpha-D-ribo-hex-3-uluronate + NADH + H+ (R10140, EC 1.1.1.335). Catalysed by UDP-N-acetyl-2-amino-2-deoxyglucuronate dehydrogenase: E2P86_16385.
* D-Mannose 1-phosphate <=> GDP-mannose. GTP + D-Mannose 1-phosphate <=> Diphosphate + GDP-mannose (R00885, EC 2.7.7.13). Catalysed by mannose-1-phosphate guanylyltransferase: E2P86_01165.

[Other genes on the map]
* galE (E2P86_16745): UDP-glucose 4-epimerase GalE [K01784; EC 5.1.3.2]
* E2P86_01130: NAD-dependent epimerase [K08679; EC 5.1.3.6]
* E2P86_03950: phosphoheptose isomerase [K01809; EC 5.3.1.8]
* glmM (E2P86_06955): phosphoglucosamine mutase [K01840; EC 5.4.2.8]

[Compounds on the reference map, across all species]
UDP-glucose; UDP-N-acetyl-alpha-D-glucosamine; UDP-alpha-D-galactose; D-Fructose 6-phosphate; GDP-mannose; D-Glucose 1-phosphate; CMP-N-acetylneuraminate; UDP-glucuronate; UDP-N-acetyl-D-galactosamine; N-Acetylneuraminate; D-Mannose 6-phosphate; GDP-L-fucose; CDP-glucose; UDP-D-galacturonate; D-Mannose 1-phosphate; N-Acetyl-D-mannosamine; dTDP-4-dehydro-beta-L-rhamnose; dTDP-glucose; UDP-N-acetyl-D-mannosamine; CDP-4-dehydro-6-deoxy-D-glucose; GDP-4-dehydro-6-deoxy-D-mannose; CDP-abequose; UDP-L-iduronate; GDP-6-deoxy-D-talose; GDP-6-deoxy-D-mannose; dTDP-6-deoxy-beta-L-talose; dTDP-L-rhamnose; CDP-3,6-dideoxy-D-glucose; CDP-3,6-dideoxy-D-mannose; UDP-alpha-D-galactofuranose; dTDP-4-amino-4,6-dideoxy-D-glucose; CDP-4-dehydro-3,6-dideoxy-D-glucose; dTDP-4-amino-4,6-dideoxy-D-galactose; N-Acetyl-alpha-D-glucosamine 1-phosphate; UDP-N-acetyl-2-amino-2-deoxy-D-glucuronate; UDP-2-acetamido-4-dehydro-2,6-dideoxyglucose; UDP-2-acetamido-4-amino-2,4,6-trideoxy-alpha-D-glucose; dTDP-4-acetamido-4,6-dideoxy-D-glucose; UDP-N-acetyl-D-mannosaminouronate; dTDP-D-fucose; dTDP-4-oxo-6-deoxy-D-glucose; dTDP-3-oxo-6-deoxy-D-glucose; dTDP-3-amino-3,6-dideoxy-D-glucose; UDP-N-acetyl-D-galactosaminuronic acid; CDP-4-dehydro-3,6-dideoxy-D-glucose epimer; CDP-ascarylose; UDP-2,3-diacetamido-2,3-dideoxy-alpha-D-glucuronate; UDP-2,3-diacetamido-2,3-dideoxy-alpha-D-mannuronate; UDP-2-acetamido-2,6-dideoxy-beta-L-arabino-hexos-4-ulose; dTDP-3-amino-3,6-dideoxy-alpha-D-galactopyranose; dTDP-3-dehydro-6-deoxy-alpha-D-galactopyranose; UDP-4-amino-4,6-dideoxy-N-acetyl-beta-L-altrosamine; UDP-2,4-bis(acetamido)-2,4,6-trideoxy-beta-L-altropyranose; 2,4-Bis(acetamido)-2,4,6-trideoxy-beta-L-altropyranose; Pseudaminic acid; CMP-pseudaminic acid; dTDP-3-acetamido-3,6-dideoxy-alpha-D-galactopyranose; UDP-2-acetamido-3-amino-2,3-dideoxy-alpha-D-glucuronate; UDP-2-acetamido-2-deoxy-alpha-D-ribo-hex-3-uluronate; dTDP-4-acetamido-4,6-dideoxy-alpha-D-galactose; GDP-4-dehydro-3,6-dideoxy-alpha-D-mannose; GDP-beta-L-colitose; GDP-4-amino-4,6-dideoxy-alpha-D-mannose; GDP-4-acetamido-4,6-dideoxy-alpha-D-mannose; dTDP-alpha-D-fucofuranose; UDP-2-acetamido-2,6-dideoxy-beta-L-talose; UDP-2-acetamido-2,6-dideoxy-beta-L-lyxo-4-hexulose; UDP-N-acetyl-beta-L-fucosamine; UDP-2-acetamido-2-deoxy-alpha-D-galacturonamide; UDP-2,3-dideoxy-2-acetamido-3-acetamidino-alpha-D-mannuronic acid; UDP-2-acetamido-4-(D-alanylamino)-2,4,6-trideoxy-alpha-D-glucopyranose; UDP-2-acetamido-4-(D-alanylamino)-2,4,6-trideoxy-alpha-D-mannopyranose; 2-Acetamido-4-(D-alanylamino)-2,4,6-trideoxy-D-mannopyranose; 5-N-Acetyl-7-N-(D-alanyl)-legionaminic acid; CMP-5-N-acetyl-7-N-(D-alanyl)-legionaminic acid; UDP-2,4-diacetamido-2,4,6-trideoxy-beta-L-idose; UDP-2,4-diacetamido-2,4,6-trideoxy-beta-L-gulose; 2,4-Diacetamido-2,4,6-trideoxy-beta-L-gulose; 5,7-Diacetamido-3,5,7,9-tetradeoxy-L-glycero-D-galacto-non-2-ulosonic acid; CMP-5,7-diacetamido-3,5,7,9-tetradeoxy-L-glycero-D-galacto-non-2-ulosonic acid; dTDP-3-acetamido-3,6-dideoxy-alpha-D-glucose; UDP-2-acetamido-2,6-dideoxy-beta-L-mannose; UDP-2-acetamido-2,6-dideoxy-beta-L-glucose; UDP-2-acetamido-2,6-dideoxy-alpha-D-galactose; UDP-2-acetamido-2,6-dideoxy-alpha-D-glucose; UDP-2,6-dideoxy-2-acetamidino-beta-L-galactose; UDP-4-amino-4,6-dideoxy-N-acetyl-beta-L-idosamine; GDP-N-formyl-alpha-D-perosamine; UDP-2-acetamido-4-amino-2,4,6-trideoxy-D-galactose; UDP-2-acetamido-2-deoxy-L-altruronic acid

[Modules complete in this genome]
* CMP-KDO biosynthesis, ribulose-5P => CMP-KDO (M00063)
* dTDP-L-Rha biosynthesis, Glc-1P => dTDP-L-Rha (M00793)
* GDP-L-Fuc biosynthesis, GDP-Man => GDP-L-Fuc (M01016)

[Related pathways]
* Amino sugar and nucleotide sugar metabolism
